RNA degradation - Paludibaculum fermentans
KEGG pathway pfer03018
Organism: Paludibaculum fermentans (Prokaryotes > Bacteria > Acidobacteriota > Paludibaculum)
Derived from the reference map by orthology, which does not show that the pathway is active here.
Class: Genetic Information Processing > Folding, sorting and degradation

[Genes]
* eno (IRI77_06520): phosphopyruvate hydratase [K01689; EC 4.2.1.11]
* eno (IRI77_19515): phosphopyruvate hydratase [K01689; EC 4.2.1.11]
* pnp (IRI77_13840): polyribonucleotide nucleotidyltransferase [K00962; EC 2.7.7.8]
* IRI77_25885: DEAD/DEAH box helicase [K11927; EC 5.6.2.7]
* IRI77_00970: VacB/RNase II family 3'-5' exoribonuclease [K12573; EC 3.1.13.1]
* rho (IRI77_18915): transcription termination factor Rho [K03628]
* IRI77_03540: ribonuclease J [K12574; EC 3.1.-.-]
* IRI77_29340: ATP-dependent 6-phosphofructokinase [K00850; EC 2.7.1.11]
* dnaK (IRI77_02175): molecular chaperone DnaK [K04043]
* hscA (IRI77_09815): Fe-S protein assembly chaperone HscA [K04043]
* dnaK (IRI77_25295): molecular chaperone DnaK [K04043]
* groL (IRI77_25130): chaperonin GroEL [K04077; EC 5.6.1.7]
* groL (IRI77_27110): chaperonin GroEL [K04077; EC 5.6.1.7]
* IRI77_05905: Sm ribonucleo-like protein [K03666]
* hfq (IRI77_14330): RNA chaperone Hfq [K03666]
* IRI77_30725: RNA chaperone Hfq [K03666]
* ppk1 (IRI77_30290): polyphosphate kinase 1 [K00937; EC 2.7.4.1]
* IRI77_33915: CCA tRNA nucleotidyltransferase [K00970; EC 2.7.7.19]
